# One carbon pool by folate - Cutibacterium equinum
KEGG pathway cequ00670
Organism: Cutibacterium equinum (Prokaryotes > Bacteria > Actinomycetota > Cutibacterium)
Projected from a reference pathway through KEGG orthologs, so not all of it need apply to this organism.
Class: Metabolism > Metabolism of cofactors and vitamins

[C1-unit interconversion, prokaryotes (module M00140, complete in this genome)]
1. Tetrahydrofolate <=> 5,10-Methylenetetrahydrofolate. 5,10-Methylenetetrahydrofolate + Glycine + H2O <=> Tetrahydrofolate + L-Serine (R00945, EC 2.1.2.1). Catalysed by glycine hydroxymethyltransferase: O6R08_01665.
2. 5,10-Methylenetetrahydrofolate <=> 5,10-Methenyltetrahydrofolate. 5,10-Methylenetetrahydrofolate + NADP+ <=> 5,10-Methenyltetrahydrofolate + NADPH (R01220, EC 1.5.1.5). Catalysed by methylenetetrahydrofolate dehydrogenase (NADP+) / methenyltetrahydrofolate cyclohydrolase: O6R08_07925.
3. 5,10-Methenyltetrahydrofolate <=> 10-Formyltetrahydrofolate. 5,10-Methenyltetrahydrofolate + H2O <=> 10-Formyltetrahydrofolate + H+ (R01655, EC 3.5.4.9). Catalysed by methylenetetrahydrofolate dehydrogenase (NADP+) / methenyltetrahydrofolate cyclohydrolase: O6R08_07925.
4. 10-Formyltetrahydrofolate <=> Tetrahydrofolate. Tetrahydrofolate + Formate + ATP <=> ADP + Orthophosphate + 10-Formyltetrahydrofolate (R00943, EC 6.3.4.3). Catalysed by formate--tetrahydrofolate ligase: O6R08_00080.

[Further reactions]
- Tetrahydrofolate <=> 5,10-Methylenetetrahydrofolate. [Protein]-S8-aminomethyldihydrolipoyllysine + Tetrahydrofolate <=> Dihydrolipoylprotein + 5,10-Methylenetetrahydrofolate + Ammonia (R04125, EC 2.1.2.10). Catalysed by glycine cleavage system T protein (aminomethyltransferase): gcvT (O6R08_03425).
- 5,10-Methylenetetrahydrofolate <=> Dihydrofolate. dUMP + 5,10-Methylenetetrahydrofolate <=> Dihydrofolate + dTMP (R02101, EC 2.1.1.45). Catalysed by thymidylate synthase: O6R08_07535.
- Dihydrofolate <=> Tetrahydrofolate. Tetrahydrofolate + NAD+ <=> Dihydrofolate + NADH + H+ (R00936, EC 1.5.1.3). Catalysed by dihydrofolate reductase: O6R08_07530.
- Dihydrofolate <=> Tetrahydrofolate. Tetrahydrofolate + NADP+ <=> Dihydrofolate + NADPH + H+ (R00939, EC 1.5.1.3). Catalysed by dihydrofolate reductase: O6R08_07530.
- 5,10-Methenyltetrahydrofolate => Folinic acid. Folinic acid <=> 5,10-Methenyltetrahydrofolate + H2O (R02300, EC 2.1.2.10). Catalysed by glycine cleavage system T protein (aminomethyltransferase): gcvT.
- Folinic acid => 5,10-Methenyltetrahydrofolate. ATP + Folinic acid + H+ <=> ADP + Orthophosphate + 5,10-Methenyltetrahydrofolate (R02301, EC 6.3.3.2). Catalysed by 5-formyltetrahydrofolate cyclo-ligase: O6R08_02170.
- 5,10-Methenyltetrahydrofolate => Tetrahydrofolate. 5'-Phosphoribosylglycinamide + 5,10-Methenyltetrahydrofolate + H2O <=> 5'-Phosphoribosyl-N-formylglycinamide + Tetrahydrofolate (R04326, EC 2.1.2.2). Catalysed by phosphoribosylglycinamide formyltransferase 1: purN (O6R08_07945).
- 10-Formyltetrahydrofolate => Tetrahydrofolate. 10-Formyltetrahydrofolate + H2O <=> Formate + Tetrahydrofolate (R00944, EC 3.5.1.10). Catalysed by formyltetrahydrofolate deformylase: O6R08_07905.
- 10-Formyltetrahydrofolate => Tetrahydrofolate. L-Methionyl-tRNA + 10-Formyltetrahydrofolate <=> Tetrahydrofolate + N-Formylmethionyl-tRNA (R03940, EC 2.1.2.9). Catalysed by methionyl-tRNA formyltransferase: fmt (O6R08_05360).
- 10-Formyltetrahydrofolate <=> Tetrahydrofolate. 10-Formyltetrahydrofolate + 5'-Phosphoribosylglycinamide <=> Tetrahydrofolate + 5'-Phosphoribosyl-N-formylglycinamide (R04325, EC 2.1.2.2). Catalysed by phosphoribosylglycinamide formyltransferase 1: purN.
- 10-Formyltetrahydrofolate <=> Tetrahydrofolate. 10-Formyltetrahydrofolate + 1-(5'-Phosphoribosyl)-5-amino-4-imidazolecarboxamide <=> Tetrahydrofolate + 1-(5'-Phosphoribosyl)-5-formamido-4-imidazolecarboxamide (R04560, EC 2.1.2.3). Catalysed by phosphoribosylaminoimidazolecarboxamide formyltransferase / IMP cyclohydrolase: purH (O6R08_07940).
- Folate => Tetrahydrofolate. Tetrahydrofolate + 2 NAD+ <=> Folate + 2 NADH + 2 H+ (R00937, EC 1.5.1.3). Catalysed by dihydrofolate reductase: O6R08_07530.
- Folate => Tetrahydrofolate. Tetrahydrofolate + 2 NADP+ <=> Folate + 2 NADPH + 2 H+ (R00940, EC 1.5.1.3). Catalysed by dihydrofolate reductase: O6R08_07530.
- Folate <=> Dihydrofolate. Dihydrofolate + NAD+ <=> Folate + NADH + H+ (R02235, EC 1.5.1.3). Catalysed by dihydrofolate reductase: O6R08_07530.
- Folate <=> Dihydrofolate. Dihydrofolate + NADP+ <=> Folate + NADPH + H+ (R02236, EC 1.5.1.3). Catalysed by dihydrofolate reductase: O6R08_07530.

[Modules complete in this genome]
- C1-unit interconversion, prokaryotes (M00140)
- Glycine cleavage system (M00621)
